One subsystem of EMBL GEMs Spirosoma radiotolerans DG5A, a genome-scale metabolic model of Spirosoma radiotolerans DG5A: 5 reactions and 1 gene.
The model file names no subsystems; reactions are grouped by the subsystem or pathway that their identifiers have in BiGG, VMH, KEGG or MetaCyc, so a group may be only a fragment of its pathway.

1. FAO10
   ATP + 9 CoA + 7 FAD + 8 H2O + 8 NAD+ + Octadecenoate (n-C18:1) => 9 Acetyl-CoA + AMP + 7 FADH2 + 8 H+ + 8 NADH + Diphosphate  (cytosol)

2. Fatty acid oxidation (octadecanoate)
   ATP + 9 CoA + 8 FAD + 8 H2O + 8 NAD+ + Octadecanoate (n-C18:0) => 9 Acetyl-CoA + AMP + 8 FADH2 + 8 H+ + 8 NADH + Diphosphate  (cytosol)

3. Fatty acid synthase  n C161
   4 H+ + Malonyl-CoA + 3 NADPH + O2 + Tetradecanoate (n-C14:0) => CO2 + CoA + 3 H2O + Hexadecenoate (n-C16:1) + 3 NADP+  (cytosol)

4. FAO11
   ATP + 8 CoA + 6 FAD + 7 H2O + Hexadecenoate (n-C16:1) + 7 NAD+ => 8 Acetyl-CoA + AMP + 6 FADH2 + 7 H+ + 7 NADH + Diphosphate  (cytosol)

5. PLCD
   H2O + Phosphatidyl 1D myo inositol => 1,2-Diacyl-sn-glycerol (dihexadecanoyl, n-C16:0) + H+ + 1D-myo-Inositol 1-phosphate  (cytosol)
   Genes: WP_046575093.1

Subsystem: Fatty Acid Metabolism